One subsystem of EMBL GEMs Streptomyces varsoviensis NRRL ISP 5346, a genome-scale metabolic model of Streptomyces varsoviensis NRRL ISP 5346: 16 reactions and 17 genes.
The model file names no subsystems; reactions are grouped by the subsystem or pathway that their identifiers have in BiGG, VMH, KEGG or MetaCyc, so a group may be only a fragment of its pathway.

reaction | equation | compartment | EC | gene rule | PMID
Homoserine O-succinyltransferase | L-Homoserine + Succinyl-CoA -> CoA + O-Succinyl-L-homoserine | cytosol | 2.3.1.46 | - | -
O-succinylhomoserine lyase (L-cysteine) | L-Cysteine + O-Succinyl-L-homoserine -> L-Cystathionine + H+ + Succinate | cytosol | 2.5.1.48 | WP_048831788.1 | -
Cystathionine g lyase | L-Cystathionine + H2O -> 2-Oxobutanoate + L-Cysteine + Ammonium | cytosol | 4.4.1.1 | WP_048831788.1 | -
Cystathionine b-lyase | L-Cystathionine + H2O -> L-Homocysteine + Ammonium + Pyruvate | cytosol | 4.4.1.8 | WP_030883070.1 | -
Adenosylhomocysteinase | S-Adenosyl-L-homocysteine + H2O <-> Adenosine + L-Homocysteine | cytosol | 3.3.1.1 | WP_030877556.1 or WP_030877564.1 or WP_030891029.1 | -
Cystathionine beta synthase | L-Homocysteine + L-Serine -> L-Cystathionine + H2O | cytosol | 4.2.1.22 | WP_030879504.1 or WP_030890844.1 or WP_078645196.1 | -
Homocysteine S-methyltransferase | S-Adenosyl-L-methionine + L-Homocysteine -> S-Adenosyl-L-homocysteine + H+ + L-Methionine | cytosol | 2.1.1.10 | WP_030883357.1 or WP_030884030.1 | -
Cytosine 5 methyltransferase | S-Adenosyl-L-methionine + Cytosine <-> S-Adenosyl-L-homocysteine + H+ + 5-Methylcytosine | cytosol | 2.1.1.37 | - | -
Methionine adenosyltransferase | ATP + H2O + L-Methionine -> S-Adenosyl-L-methionine + Phosphate + Diphosphate | cytosol | 2.5.1.6 | WP_030879746.1 | -
Methionine oxidation (spontaneous) | Hydrogen peroxide + L-Methionine -> H2O + L-Methionine Sulfoxide | cytosol | - | none (spontaneous) | -
L-methionine-S-oxide reductase | L-Methionine Sulfoxide + Reduced thioredoxin -> H2O + L-Methionine + Oxidized thioredoxin | cytosol | 1.8.4.14 | (WP_030876510.1 and WP_030877819.1) or (WP_030877819.1 and WP_030882180.1) or (WP_030877819.1 and WP_030889913.1) | -
Methionine oxidation 2 (spontaneous) | Hydrogen peroxide + L-Methionine -> H2O + L-methionine-R-sulfoxide | cytosol | - | none (spontaneous) | -
L-methionine-R-sulfoxide reductase | L-methionine-R-sulfoxide + Reduced thioredoxin -> H2O + L-Methionine + Oxidized thioredoxin | cytosol | 1.8.4.14 | WP_030887756.1 | -
Methionine synthase | 5-Methyltetrahydrofolate + L-Homocysteine -> H+ + L-Methionine + 5,6,7,8-Tetrahydrofolate | cytosol | 2.1.1.13 | WP_030879158.1 | -
O-succinylhomoserine lyase (H2S) | Hydrogen sulfide + O-Succinyl-L-homoserine -> H+ + L-Homocysteine + Succinate | cytosol | 2.5.1.48 | WP_048831788.1 | -
O succinylhomoserine lyase  elimination   reversible | H2O + O-Succinyl-L-homoserine -> 2-Oxobutanoate + H+ + Ammonium + Succinate | cytosol | 4.2.99.9 | WP_048831788.1 | -

Subsystem: Methionine Metabolism